L-valine biosynthesis in Brevundimonas bullata

Class: Amino-acid biosynthesis. Proteins placed by automatic annotation (unreviewed entries).

Sub-pathway: L-valine from pyruvate
Step 1 of 4: acetolactate synthase (EC 2.2.1.6). Genes: HNP32_000889 (A0A7W7INF3)
  2 pyruvate + H(+) = (2S)-2-acetolactate + CO2 [RHEA:25249]
Step 2 of 4: ketol-acid reductoisomerase (NADP(+)) (EC 1.1.1.86); ketol-acid reductoisomerase [NAD(P)(+)] (EC 1.1.1.383). Genes: ilvC (HNP32_000890, A0A7W7N383)
  (2R)-2,3-dihydroxy-3-methylbutanoate + NADP(+) = (2S)-2-acetolactate + NADPH + H(+) [RHEA:22068]
  (2R,3R)-2,3-dihydroxy-3-methylpentanoate + NADP(+) = (S)-2-ethyl-2-hydroxy-3-oxobutanoate + NADPH + H(+) [RHEA:13493]
Step 4 of 4: branched-chain-amino-acid transaminase (EC 2.6.1.42). Genes: ilvE (HNP32_000886, A0A7W7IN12)
  L-isoleucine + 2-oxoglutarate = (S)-3-methyl-2-oxopentanoate + L-glutamate [RHEA:24801]
  L-valine + 2-oxoglutarate = 3-methyl-2-oxobutanoate + L-glutamate [RHEA:24813]
  L-leucine + 2-oxoglutarate = 4-methyl-2-oxopentanoate + L-glutamate [RHEA:18321]
Step 4 of 4: branched-chain-amino-acid transaminase (EC 2.6.1.42). Genes: ilvE (HNP32_002405, A0A7W7N4R4)
  L-valine + 2-oxoglutarate = 3-methyl-2-oxobutanoate + L-glutamate [RHEA:24813]
  L-leucine + 2-oxoglutarate = 4-methyl-2-oxopentanoate + L-glutamate [RHEA:18321]
  L-isoleucine + 2-oxoglutarate = (S)-3-methyl-2-oxopentanoate + L-glutamate [RHEA:24801]
